Pathway: Thiamine metabolism - Aliarcobacter thereius
KEGG pathway athr00730
Organism: Aliarcobacter thereius (Prokaryotes > Bacteria > Campylobacterota > Aliarcobacter)
Genes are placed on KEGG's reference pathway by orthology. The organism may not use every step.
Class: Metabolism > Metabolism of cofactors and vitamins

[Thiamine biosynthesis, prokaryotes, AIR (+ DXP/tyrosine) => TMP/TPP (module M00127, complete in this genome)]
1) Sulfur-carrier protein => Adenylyl-[sulfur-carrier protein]. Sulfur-carrier protein + ATP <=> Adenylyl-[sulfur-carrier protein] + Diphosphate (R07459, EC 2.7.7.73). Catalysed by sulfur carrier protein ThiS adenylyltransferase: thiFIII (ATH_0149).
2) Adenylyl-[sulfur-carrier protein] => Thiocarboxy-[sulfur-carrier protein]. [Enzyme]-S-sulfanylcysteine + Adenylyl-[sulfur-carrier protein] + Reduced acceptor <=> AMP + Thiocarboxy-[sulfur-carrier protein] + [Enzyme]-cysteine + Acceptor (R07461, EC 2.8.1.4). Catalysed by tRNA uracil 4-sulfurtransferase: thiI (ATH_1167).
3) New starting compound: L-Tyrosine => Iminoglycine. L-Tyrosine + S-Adenosyl-L-methionine + Reduced acceptor <=> Iminoglycine + 4-Cresol + 5'-Deoxyadenosine + L-Methionine + Acceptor (R10246, EC 4.1.99.19). Catalysed by 2-iminoacetate synthase: thiH (ATH_0151).
4) 1-Deoxy-D-xylulose 5-phosphate + Iminoglycine + Thiocarboxy-[sulfur-carrier protein] => 2-[(2R,5Z)-2-Carboxy-4-methylthiazol-5(2H)-ylidene]ethyl phosphate. 1-Deoxy-D-xylulose 5-phosphate + Iminoglycine + Thiocarboxy-[sulfur-carrier protein] <=> 2-[(2R,5Z)-2-Carboxy-4-methylthiazol-5(2H)-ylidene]ethyl phosphate + Sulfur-carrier protein + 2 H2O (R10247, EC 2.8.1.10). Catalysed by thiazole synthase: thiG (ATH_0150).
5) 2-[(2R,5Z)-2-Carboxy-4-methylthiazol-5(2H)-ylidene]ethyl phosphate => 2-(2-Carboxy-4-methylthiazol-5-yl)ethyl phosphate. Reaction R09977. No gene is listed for this step.
6) New starting compound: Aminoimidazole ribotide => 4-Amino-2-methyl-5-(phosphooxymethyl)pyrimidine. Aminoimidazole ribotide + S-Adenosyl-L-methionine <=> 4-Amino-2-methyl-5-(phosphooxymethyl)pyrimidine + 5'-Deoxyadenosine + L-Methionine + Formate + CO (R03472, EC 4.1.99.17). Catalysed by phosphomethylpyrimidine synthase: thiC (ATH_0147).
7) 4-Amino-2-methyl-5-(phosphooxymethyl)pyrimidine => 4-Amino-5-hydroxymethyl-2-methylpyrimidine diphosphate. ATP + 4-Amino-2-methyl-5-(phosphooxymethyl)pyrimidine <=> ADP + 4-Amino-5-hydroxymethyl-2-methylpyrimidine diphosphate (R04509, EC 2.7.4.7). Catalysed by hydroxymethylpyrimidine/phosphomethylpyrimidine kinase: thiD (ATH_0153).
8) 4-Amino-5-hydroxymethyl-2-methylpyrimidine diphosphate + 2-(2-Carboxy-4-methylthiazol-5-yl)ethyl phosphate => Thiamin monophosphate. 4-Amino-5-hydroxymethyl-2-methylpyrimidine diphosphate + 2-(2-Carboxy-4-methylthiazol-5-yl)ethyl phosphate <=> Thiamin monophosphate + Diphosphate + CO2 (R10712, EC 2.5.1.3). Catalysed by thiamine-phosphate pyrophosphorylase: ATH_0152, thiE (ATH_0432).
9) Thiamin monophosphate => Thiamin diphosphate. ATP + Thiamin monophosphate <=> ADP + Thiamin diphosphate (R00617, EC 2.7.4.16). Catalysed by thiamine-monophosphate kinase: thiL (ATH_0558).

[Thiamine salvage pathway, HMP/HET => TMP (module M00899, partly present)]
1) 5-(2-Hydroxyethyl)-4-methylthiazole => 4-Methyl-5-(2-phosphooxyethyl)thiazole. Reaction R04448. No gene is listed for this step.
2) New starting compound: 4-Amino-5-hydroxymethyl-2-methylpyrimidine => 4-Amino-2-methyl-5-(phosphooxymethyl)pyrimidine. ATP + 4-Amino-5-hydroxymethyl-2-methylpyrimidine <=> ADP + 4-Amino-2-methyl-5-(phosphooxymethyl)pyrimidine (R03471, EC 2.7.1.49). Catalysed by hydroxymethylpyrimidine/phosphomethylpyrimidine kinase: thiD.
3) 4-Amino-2-methyl-5-(phosphooxymethyl)pyrimidine => 4-Amino-5-hydroxymethyl-2-methylpyrimidine diphosphate. Reaction R04509 (thiD), as in step 7 of module M00127.
4) 4-Amino-5-hydroxymethyl-2-methylpyrimidine diphosphate + 4-Methyl-5-(2-phosphooxyethyl)thiazole => Thiamin monophosphate. 4-Amino-5-hydroxymethyl-2-methylpyrimidine diphosphate + 4-Methyl-5-(2-phosphooxyethyl)thiazole <=> Diphosphate + Thiamin monophosphate (R03223, EC 2.5.1.3). Catalysed by thiamine-phosphate pyrophosphorylase: ATH_0152, thiE.

[Further reactions]
  Thiamin diphosphate => Thiamin triphosphate. Thiamin diphosphate + ADP <=> Thiamin triphosphate + AMP (R11319, EC 2.7.4.3). Catalysed by adenylate kinase: adkII (ATH_0631), adk (ATH_0632).
  D-Glyceraldehyde 3-phosphate + Pyruvate => 1-Deoxy-D-xylulose 5-phosphate. Pyruvate + D-Glyceraldehyde 3-phosphate <=> 1-Deoxy-D-xylulose 5-phosphate + CO2 (R05636, EC 2.2.1.7). Catalysed by 1-deoxy-D-xylulose-5-phosphate synthase: dxs (ATH_1803).
  [Enzyme]-cysteine + L-Cysteine => [Enzyme]-S-sulfanylcysteine. [Enzyme]-cysteine + L-Cysteine <=> [Enzyme]-S-sulfanylcysteine + L-Alanine (R07460, EC 2.8.1.7). Catalysed by cysteine desulfurase: ATH_0832.

[Modules complete in this genome]
  Thiamine biosynthesis, prokaryotes, AIR (+ DXP/tyrosine) => TMP/TPP (M00127)
